Menaquinone biosynthesis in Escherichia fergusonii ATCC 35469

Class: Quinol/quinone metabolism. Proteins placed by automatic annotation (unreviewed entries).

Sub-pathway: menaquinol from 1,4-dihydroxy-2-naphthoate
Step 1 of 2: 1,4-dihydroxy-2-naphthoate polyprenyltransferase (EC 2.5.1.74). Genes: menA (EFER_3842, B7LUS4)
  an all-trans-polyprenyl diphosphate + 1,4-dihydroxy-2-naphthoate + H(+) = a 2-demethylmenaquinol + CO2 + diphosphate [RHEA:26478]

Not placed at a step:
Member: o-succinylbenzoate--CoA ligase (EC 6.2.1.26). Genes: menE (EFER_0908, B7LM70)
  2-succinylbenzoate + ATP + CoA = 2-succinylbenzoyl-CoA + AMP + diphosphate [RHEA:17009]
Member: isochorismate synthase (EC 5.4.4.2). Genes: menF (EFER_0903, B7LM65)
  chorismate = isochorismate [RHEA:18985]
Member: 1,4-dihydroxy-2-naphthoyl-CoA hydrolase (EC 3.1.2.28). Genes: ydiI (EFER_1366, B7LQ90)
  1,4-dihydroxy-2-naphthoyl-CoA + H2O = 1,4-dihydroxy-2-naphthoate + CoA + H(+) [RHEA:26309]
Member: 1,4-dihydroxy-2-naphthoyl-CoA synthase (EC 4.1.3.36). Genes: menB (EFER_0906, B7LM68)
  2-succinylbenzoyl-CoA + H(+) = 1,4-dihydroxy-2-naphthoyl-CoA + H2O [RHEA:26562]
